Organism: Thermogemmatispora aurantia. Proteins placed by automatic annotation (unreviewed entries).

Sub-pathway: L-serine from 3-phospho-D-glycerate
Step 1 of 3: phosphoglycerate dehydrogenase (EC 1.1.1.95); 2-oxoglutarate reductase (EC 1.1.1.399). Genes: KTAU_04080 (A0A5J4K4U2)
  (2R)-3-phosphoglycerate + NAD(+) = 3-phosphooxypyruvate + NADH + H(+) [RHEA:12641]
  (R)-2-hydroxyglutarate + NAD(+) = 2-oxoglutarate + NADH + H(+) [RHEA:49612]

Pathway: L-serine biosynthesis (amino-acid biosynthesis) in Thermogemmatispora aurantia.
